AGORA2 Brevundimonas bacteroides DSM 4726: Aminosugar metabolism
Organism: Brevundimonas bacteroides DSM 4726
12 reactions and 14 genes.

reaction | equation | compartment | EC | gene rule | PMID
N-acetylmannosamine 6-phosphate epimerase | N-acetyl-D-mannosamine 6-phosphate(2-) <-> N-acetyl-D-glucosamine 6-phosphate(2-) | cytosol | 5.1.3.9 | g.240103.CDS.3077 or g.240103.CDS.61 | -
Glutamine-Fructose-6-Phosphate Transaminase | D-Fructose 6-phosphate + L-glutamine -> D-Glucosamine 6-phosphate + L-glutamate | cytosol | 2.6.1.16 | g.240103.CDS.1787 | -
UDP-N-Acetylglucosamine Diphosphorylase | N-Acetyl-D-glucosamine 1-phosphate + H+ + UTP -> Diphosphate + UDP-N-acetyl-alpha-D-glucosamine(2-) | cytosol | 2.7.7.23 | g.240103.CDS.149 and g.240103.CDS.149 | -
UDP-N-acetylglucosamine 2-epimerase | UDP-N-acetyl-alpha-D-glucosamine(2-) <-> UDP-N-acetyl-D-mannosamine | cytosol | 5.1.3.14 | g.240103.CDS.496 or g.240103.CDS.172 | -
beta-1,4-N-acetylmannosaminyltransferase | UDP-N-acetyl-D-mannosamine + Undecaprenyl diphospho N-acetyl-glucosamine <-> N-Acetyl-beta-D-mannosaminyl-1,4-N-acetyl-D- glucosaminyldiphosphoundecaprenol + H+ + UDP | cytosol | 2.4.1.187 | g.240103.CDS.108 | -
UDP-N-acetyl-D-glucosamine 2-epimerase (Hydrolysis) | H2O + UDP-N-acetyl-alpha-D-glucosamine(2-) <-> N-acetyl-D-mannosamine + H+ + UDP | cytosol | 3.2.1.183, 5.1.3.14, 5.1.3.7 | g.240103.CDS.496 or g.240103.CDS.172 | -
N-acetylneuraminate synthase | N-acetyl-D-mannosamine + H2O + Phosphoenolpyruvate -> N-acetylneuraminate + phosphate | cytosol | 2.5.1.56, 4.1.3.19 | g.240103.CDS.178 | -
CMP Sialic Acid Synthase | N-acetylneuraminate + CTP -> CMP-N-acetyl-beta-neuraminate(2-) + Diphosphate | cytosol | 2.7.7.43 | g.240103.CDS.154 | -
UDP-N-Acetylglucosamine 4-Epimerase | UDP-N-acetyl-alpha-D-glucosamine(2-) <-> UDP-N-acetyl-D-galactosamine(2-) | cytosol | 5.1.3.7 | g.240103.CDS.2250 or g.240103.CDS.585 | -
UDP-N-acetylglucosamine acyltransferase | (R)-3-Hydroxytetradecanoyl-[acyl-carrier protein] + UDP-N-acetyl-alpha-D-glucosamine(2-) <-> acyl carrier protein + UDP-3-O-(3-hydroxytetradecanoyl)-N-acetylglucosamine | cytosol | 2.3.1.129 | g.240103.CDS.1119 | -
UDP-N-acetylglucosamine 1-carboxyvinyltransferase (EC 2.5.1.7) | Phosphoenolpyruvate + UDP-N-acetyl-alpha-D-glucosamine(2-) <-> phosphate + UDP-N-acetyl-3-O-(1-carboxyvinyl)-D-glucosamine | cytosol | 2.5.1.7 | g.240103.CDS.4 | -
UDPgalactopyranose mutase | UDP-D-galactose(2-) -> UDP-D-galacto-1,4-furanose | cytosol | 5.4.99.9 | g.240103.CDS.2265 | -